One subsystem of EMBL GEMs Lysobacter defluvii IMMIB APB 9 DSM 18482, a genome-scale metabolic model of Lysobacter defluvii IMMIB APB 9 DSM 18482: 3 reactions and 1 gene.
The model file names no subsystems; reactions are grouped by the subsystem or pathway that their identifiers have in BiGG, VMH, KEGG or MetaCyc, so a group may be only a fragment of its pathway.

reaction | equation | compartment | EC | gene rule | PMID
Aldehyde dehydrogenase  formaldehyde  NAD | Formaldehyde + H2O + NAD+ → Formate + 2 H+ + NADH | cytosol | 1.2.1.46 | WP_027069938.1 | -
MYCTR | NADP+ + 2 Mycothiol (reduced) ⇌ H+ + NADPH + Mycothiol (oxidized - dimer) | cytosol | - | - | -
MYCTR2 | Oxidized glutathione + 2 Mycothiol (reduced) ⇌ 2 Reduced glutathione + Mycothiol (oxidized - dimer) | cytosol | - | - | -

Subsystem: Redox Metabolism